2588991.3 (emmamglass/ProbioticsAndWomensHealth): Exchange and demand reactions
Organism: Streptococcus symci
51 reactions.

Boundary reactions, extracellular, both ways: Adenosine; L-Methionine; Thyminose; L-Malate; L-Leucine; L-Phenylalanine; Co2+; Thiamin; Mg; Tetrathionate; Cl-; Citrulline; Ca2+; Fe2+; Phosphate; Oxaloacetate; L-Tryptophan; BIOT; Riboflavin; Orotate; Folate; K+; Na+; Nicotinamide; PAN; L-Proline; L-Glutamate; L-Cysteine; Pyridoxol; L-Histidine; L-Valine; Mn2+; H+; H2O; Sulfite; Citrate; methymenaquinol 7; L-Alanine; L-Arginine; L-Asparagine; L-Aspartate; L-Glutamine; Glycine; L-Isoleucine; L-Lysine; L-Serine; L-Threonine; L-Tyrosine; D-Glucose; N2.

Boundary reactions, cytosol, leaves the system: Biomass.